palmitoleate biosynthesis II (plants and bacteria) in Hypericibacter adhaerens
Subsystem of Hypericibacter-adhaerens (paromita98/RECONSTRUCTION-OF-GENOME-SCALE-METABOLIC-MODEL), a genome-scale metabolic model of Hypericibacter adhaerens. It holds 6 reactions and 2 genes.

reaction | equation | compartment | EC | gene rule | PMID
Dodecanoyl-[acyl-carrier-protein] hydrolase | H2O + Dodecanoyl-ACP => H+ + ACP + ddca | cytosol | 3.1.2.21 | NZ_CP042582_1_1708178_1706007 or NZ_CP042582_1_757446_759527 | -
fatty-acyl-ACP hydrolase | H2O + Decanoyl-ACP => H+ + ACP + Decanoate | cytosol | 3.1.2.14 | - | -
fatty-acyl-ACP hydrolase | H2O + Myristoyl-ACP => H+ + ACP + Myristic acid | cytosol | 3.1.2.14 | - | -
fatty-acyl-ACP hydrolase | H2O + Octanoyl-ACP => H+ + ACP + octanoate | cytosol | 3.1.2.14 | - | -
fatty-acyl-ACP hydrolase | H2O + Octadecanoyl-ACP => H+ + ACP + ocdca | cytosol | 3.1.2.14 | - | -
RXN-9548 | H2O + Stearoyl-[acyl-carrier protein] => H+ + ACP + ocdca | cytosol | 3.1.2.14 | - | -

Genes: NZ_CP042582_1_1708178_1706007, NZ_CP042582_1_757446_759527